A KEGG organism pathway
Organism: Woeseia oceani (Prokaryotes > Bacteria > other Gammaproteobacteria > Woeseia)
Genes are placed on KEGG's reference pathway by orthology. The organism may not use every step.

Reaction sequence 1 (genes listed for only part of it):
1. Glycine => L-Serine. 5,10-Methylenetetrahydrofolate + Glycine + H2O <=> Tetrahydrofolate + L-Serine (R00945, EC 2.1.2.1). Catalysed by glycine hydroxymethyltransferase: glyA (BA177_06305).
2. L-Serine => Hydroxypyruvate. Reaction R00588. No gene is listed for this step.
3. Hydroxypyruvate => D-Glycerate. D-Glycerate + NAD+ <=> Hydroxypyruvate + NADH + H+ (R01388, EC 1.1.1.29). Catalysed by glycerate dehydrogenase: BA177_17830.
4. D-Glycerate => 2-Phospho-D-glycerate. D-Glycerate + ATP <=> 2-Phospho-D-glycerate + ADP (R08572, EC 2.7.1.165). Catalysed by glycerate 2-kinase: BA177_16640.
5. 2-Phospho-D-glycerate <=> Phosphoenolpyruvate. 2-Phospho-D-glycerate <=> Phosphoenolpyruvate + H2O (R00658, EC 4.2.1.11). Catalysed by enolase 1/2/3: BA177_07650.
6. Phosphoenolpyruvate => Oxaloacetate. Orthophosphate + Oxaloacetate <=> H2O + Phosphoenolpyruvate + CO2 (R00345, EC 4.1.1.31). Catalysed by phosphoenolpyruvate carboxylase: BA177_17815.
7. Oxaloacetate => (S)-Malate. (S)-Malate + NAD+ <=> Oxaloacetate + NADH + H+ (R00342, EC 1.1.1.37). Catalysed by malate dehydrogenase: BA177_02310.
8. (S)-Malate => L-Malyl-CoA. Reaction R01256. No gene is listed for this step.
9. L-Malyl-CoA => Glyoxylate. Reaction R00473. No gene is listed for this step.
10. Glyoxylate => Glycine. Reaction R00588. No gene is listed for this step.

Reaction sequence 2 (genes listed for only part of it):
1. 3-Phospho-D-glycerate => 3-Phosphonooxypyruvate. 3-Phospho-D-glycerate + NAD+ <=> 3-Phosphonooxypyruvate + NADH + H+ (R01513, EC 1.1.1.95). Catalysed by D-3-phosphoglycerate dehydrogenase / 2-oxoglutarate reductase: BA177_09865.
2. 3-Phosphonooxypyruvate => O-Phospho-L-serine. O-Phospho-L-serine + 2-Oxoglutarate <=> 3-Phosphonooxypyruvate + L-Glutamate (R04173, EC 2.6.1.52). Catalysed by phosphoserine aminotransferase: BA177_09870.
3. O-Phospho-L-serine => L-Serine. Reaction R00582. No gene is listed for this step.

Further reactions:
* Acetyl phosphate <=> Acetyl-CoA. Acetyl-CoA + Orthophosphate <=> CoA + Acetyl phosphate (R00230, EC 2.3.1.8). Catalysed by phosphate acetyltransferase: BA177_02195.
* Acetate <=> Acetyl-CoA. ATP + Acetate + CoA <=> AMP + Diphosphate + Acetyl-CoA (R00235, EC 6.2.1.1). Catalysed by acetyl-CoA synthetase: BA177_06265.
* (2R)-3-Sulfolactate => 3-Sulfopyruvate. (2R)-3-Sulfolactate + NAD+ <=> 3-Sulfopyruvate + NADH + H+ (R07136, EC 1.1.1.37). Catalysed by malate dehydrogenase: BA177_02310.
* Glycerone phosphate <=> D-Fructose 1,6-bisphosphate. D-Fructose 1,6-bisphosphate <=> Glycerone phosphate + D-Glyceraldehyde 3-phosphate (R01068, EC 4.1.2.13). Catalysed by fructose-bisphosphate aldolase, class I: BA177_10565.
* D-Fructose 6-phosphate => D-Fructose 1,6-bisphosphate. ATP + D-Fructose 6-phosphate <=> ADP + D-Fructose 1,6-bisphosphate (R00756, EC 2.7.1.11). Catalysed by ATP-dependent phosphofructokinase / diphosphate-dependent phosphofructokinase: BA177_14425.
* L-Serine => 5,10-Methylenetetrahydromethanopterin. L-Serine + 5,6,7,8-Tetrahydromethanopterin <=> 5,10-Methylenetetrahydromethanopterin + Glycine + H2O (R09099, EC 2.1.2.1). Catalysed by glycine hydroxymethyltransferase: glyA.
* 2-Phospho-D-glycerate <=> 3-Phospho-D-glycerate (R01518, EC 5.4.2.11). Catalysed by 2,3-bisphosphoglycerate-dependent phosphoglycerate mutase: gpmA (BA177_05830).
* Formate => CO2. Formate + NAD+ <=> H+ + CO2 + NADH (R00519, EC 1.17.1.9). Catalysed by formate dehydrogenase major subunit: BA177_17220; formate dehydrogenase iron-sulfur subunit: BA177_17215; formate dehydrogenase subunit gamma: BA177_17210, BA177_03585.
* Pyruvate => Phosphoenolpyruvate. ATP + Pyruvate + H2O <=> AMP + Phosphoenolpyruvate + Orthophosphate (R00199, EC 2.7.9.2). Catalysed by pyruvate, water dikinase: BA177_10385, BA177_10495.
* S-(Hydroxymethyl)glutathione => S-Formylglutathione. S-(Hydroxymethyl)glutathione + NAD+ <=> S-Formylglutathione + NADH + H+ (R06983, EC 1.1.1.284). Catalysed by S-(hydroxymethyl)glutathione dehydrogenase / alcohol dehydrogenase: BA177_03350.
* S-Formylglutathione => Formate. S-Formylglutathione + H2O <=> Formate + Glutathione (R00527, EC 3.1.2.12). Catalysed by S-formylglutathione hydrolase: BA177_05435.

The pathway described above: Methane metabolism - Woeseia oceani
KEGG pathway woc00680
Class: Metabolism > Energy metabolism
